Organism: Trochodendron aralioides
Source: MapMan bin assignment (PLAZA 5.0)

Genes assigned to this bin (1):
- TAR628G0124

MapMan bin: Protein translocation > chloroplast > inner envelope Sec2 post-import insertion system > component SecA2
Identifier: 23.1.4.1
Parent bin: Protein translocation > chloroplast > inner envelope Sec2 post-import insertion system
